phaeogem Fistulifera solaris: neolacto-series glycosphingolipids biosynthesis
Organism: Fistulifera solaris
6 reactions and 6 genes.

- UDP-α-D-galactose + a β-D-glucosyl-N-acylsphingosine → a lactosylceramide + H+ + UDP in the cytosol. 1-4 galactosyltransferase, encoded by FisN_20Hh076 and FisN_20Lh076.
- UDP-α-D-galactose + a lactotriaosylceramide → a neolactotetraosylceramide + UDP + H+ in the cytosol. beta-1,4-galactosyltransferase 4, encoded by (FisN_20Hh076) or (FisN_20Lh076).
- UDP-N-acetyl-α-D-glucosamine + a neolactotetraosylceramide → H+ + a neolactopentaosylceramide + UDP in the cytosol. N-acetyllactosaminide beta-1,3-N-acetylglucosaminyltransferase, encoded by (FisN_35Hh026) or (FisN_14Lu397) or (FisN_35Lh026) or (FisN_14Hu389).
- UDP-α-D-galactose + a neolactopentaosylceramide → a neolactohexaosylceramide + UDP + H+ in the cytosol. beta-1,4-galactosyltransferase 4, encoded by (FisN_20Hh076) or (FisN_20Lh076).
- UDP-N-acetyl-α-D-glucosamine + a neolactohexaosylceramide → H+ + a neolactoheptaosylceramide + UDP in the cytosol. N-acetyllactosaminide beta-1,3-N-acetylglucosaminyltransferase, encoded by (FisN_35Lh026) or (FisN_35Hh026) or (FisN_14Lu397) or (FisN_14Hu389).
- UDP-α-D-galactose + a neolactoheptaosylceramide → a neolactooctaosylceramide + UDP + H+ in the cytosol. beta-1,4-galactosyltransferase 4, encoded by (FisN_20Hh076) or (FisN_20Lh076).

Genes: FisN_35Hh026, FisN_14Lu397, FisN_35Lh026, FisN_14Hu389, FisN_20Hh076, FisN_20Lh076